Organism: Caldinitratiruptor microaerophilus JCM 16183, genome GCF_025999835.1 (Clostridia); 2 of 6 orthologous groups of one pathway present.

- PpsA, Phosphoenolpyruvate synthase/pyruvate phosphate dikinase (COG0574; EC 2.7.9.1;EC 2.7.9.2): caldi_RS10235 (WP_264841669.1, 805 aa), caldi_RS10240 (WP_264841670.1, 327 aa), caldi_RS12170 (WP_264842023.1, 885 aa)
- SuhB, Archaeal fructose-1,6-bisphosphatase (COG0483; EC 3.1.3.11): caldi_RS08215 (WP_264844603.1, 271 aa)
Not found in this genome: PckA (COG1866), PckG (COG1274), Fbp (COG0158), FbpC (COG3855)

Pathway or system: Gluconeogenesis.
